# Exopolysaccharide biosynthesis - Acidovorax ebreus
KEGG pathway dia00543
Organism: Acidovorax ebreus (Prokaryotes > Bacteria > Betaproteobacteria > Diaphorobacter)
The steps and any description are KEGG's general ones. This genome's genes are matched to them by orthology.
Class: Metabolism > Glycan biosynthesis and metabolism

Genes
  Dtpsy_0735: glycosyl transferase family 2 [K11936; EC 2.4.1.-]
  Dtpsy_0965: serine O-acetyltransferase [K00640; EC 2.3.1.30]
